# Chromatin organisation > post-translational histone modification > PRC1 bifunctional histone ubiquitination and methylation reader complex > core components > modification writer component RING1

Organism: Malus domestica
Source: MapMan bin assignment (PLAZA 5.0)

Genes assigned to this bin (4):
- MD05G1312000
- MD09G1244000
- MD10G1291500
- MD17G1235900

Identifier: 12.3.6.1.2
Parent bin: Chromatin organisation > post-translational histone modification > PRC1 bifunctional histone ubiquitination and methylation reader complex > core components
